# Acarbose and validamycin biosynthesis - Geomonas subterranea
KEGG pathway gsub00525
Organism: Geomonas subterranea (Prokaryotes > Bacteria > Thermodesulfobacteriota > Geomonas)
The steps and any description are KEGG's general ones. This genome's genes are matched to them by orthology.
Class: Metabolism > Biosynthesis of other secondary metabolites

Reactions:
- D-Glucose 1-phosphate => dTDP-glucose. dTTP + D-Glucose 1-phosphate <=> Diphosphate + dTDP-glucose (R02328, EC 2.7.7.24). Catalysed by glucose-1-phosphate thymidylyltransferase: rfbA (KP001_06740).
- dTDP-glucose => dTDP-4-oxo-6-deoxy-D-glucose. dTDP-glucose <=> dTDP-4-oxo-6-deoxy-D-glucose + H2O (R06513, EC 4.2.1.46). Catalysed by dTDP-glucose 4,6-dehydratase: rfbB (KP001_11610).
